Organism: Capsicum annuum
Source: MapMan bin assignment (PLAZA 5.0)

Genes assigned to this bin (2):
- CAN.G1202.18
- CAN.G946.7

MapMan bin: Phytohormone action > salicylic acid > perception and signal transduction > receptor protein (NPR3/4)
Identifier: 11.8.2.1
Parent bin: Phytohormone action > salicylic acid > perception and signal transduction
